# DNA damage response > homologous recombination repair (HR) > Smc5-Smc6 complex > NSE1-NSE3-NSE4 subcomplex > component NSE3

Organism: Triticum dicoccoides
Source: MapMan bin assignment (PLAZA 5.0)

Genes assigned to this bin (2):
- LOC119359355 (uncharacterized LOC119359355)
- LOC119363780 (non-structural maintenance of chromosomes element 3 homolog)

Identifier: 14.3.6.2.3
Parent bin: DNA damage response > homologous recombination repair (HR) > Smc5-Smc6 complex > NSE1-NSE3-NSE4 subcomplex
